Pathway: Base excision repair - Allosphingosinicella flava
KEGG pathway sflv03410
Organism: Allosphingosinicella flava (Prokaryotes > Bacteria > Alphaproteobacteria > Allosphingosinicella)
Projected from a reference pathway through KEGG orthologs, so not all of it need apply to this organism.
Class: Genetic Information Processing > Replication and repair

Base excision repair (BER) is the predominant DNA damage repair pathway for the processing of small base lesions, derived from oxidation and alkylation damages. BER is normally defined as DNA repair initiated by lesion-specific DNA glycosylases and completed by either of the two sub-pathways: short-patch BER where only one nucleotide is replaced and long-patch BER where 2-13 nucleotides are replaced. Each sub-pathway of BER relies on the formation of protein complexes that assemble at the site of the DNA lesion and facilitate repair in a coordinated fashion. This process of complex formation appears to provide an increase in specificity and efficiency to the BER pathway, thereby facilitating the maintenance of genome integrity by preventing the accumulation of highly toxic repair intermediates.

## Genes
- nth (IC614_06095): endonuclease III [K10773; EC 3.2.2.-, 4.2.99.18]
- IC614_08985: hypothetical protein [K10773; EC 3.2.2.-, 4.2.99.18]
- ung (IC614_09060): uracil-DNA glycosylase [K03648; EC 3.2.2.27]
- mutY (IC614_10870): A/G-specific adenine glycosylase [K03575; EC 3.2.2.31]
- mutM (IC614_04935): bifunctional DNA-formamidopyrimidine glycosylase/DNA-(apurinic or apyrimidinic site) lyase [K10563; EC 3.2.2.23, 4.2.99.18]
- IC614_11860: DNA-3-methyladenine glycosylase 2 family protein [K01247; EC 3.2.2.21]
- IC614_04505: uracil-DNA glycosylase [K21929; EC 3.2.2.27]
- IC614_07755: UdgX family uracil-DNA binding protein [K21929; EC 3.2.2.27]
- xth (IC614_00050): exodeoxyribonuclease III [K01142; EC 3.1.11.2]
- polA (IC614_09150): DNA polymerase I [K02335; EC 2.7.7.7]
- recJ (IC614_11515): single-stranded-DNA-specific exonuclease RecJ [K07462; EC 3.1.-.-]
- ligA (IC614_07250): NAD-dependent DNA ligase LigA [K01972; EC 6.5.1.2]
